# Protein homeostasis > autophagy > phagophore expansion > ATG8-binding cargo receptor activities > cargo receptor protein (PUX7/8/9/13)

Organism: Medicago truncatula
Source: MapMan bin assignment (PLAZA 5.0)

Genes assigned to this bin (6):
- Medtr4g006220
- Medtr4g006310
- Medtr4g011870
- Medtr4g102810
- Medtr8g070760
- Medtr8g432670

Identifier: 19.3.3.1.4
Parent bin: Protein homeostasis > autophagy > phagophore expansion > ATG8-binding cargo receptor activities
